A KEGG organism pathway
Organism: Chromobacterium vaccinii (Prokaryotes > Bacteria > Betaproteobacteria > Chromobacterium)
Projected from a reference pathway through KEGG orthologs, so not all of it need apply to this organism.
Only part of this genome's gene assignments is listed here.

Genes
  BKX93_06205: 16S ribosomal RNA [K01977]
  rrf (BKX93_06185): 5S ribosomal RNA [K01985]
  rrf (BKX93_20890): 5S ribosomal RNA [K01985]
  BKX93_16480: 50S ribosomal protein L11 [K02867]
  BKX93_16615: 50S ribosomal protein L18 [K02881]
  BKX93_17245: 50S ribosomal protein L25 [K02897]
  BKX93_08010: 50S ribosomal protein L33 [K02913]
  BKX93_15340: 50S ribosomal protein L34 [K02914]
  BKX93_05935: 30S ribosomal protein S1 [K02945]
  BKX93_09225: 30S ribosomal protein S16 [K02959]
  BKX93_16655: 30S ribosomal protein S4 [K02986]
  BKX93_16620: 30S ribosomal protein S5 [K02988]
  BKX93_09100: 30S ribosomal protein S6 [K02990]

This pathway is Ribosome - Chromobacterium vaccinii.
KEGG pathway cvc03010
Class: Genetic Information Processing > Translation
